Galactose metabolism in unclassified Clostridiales 5 (metagenomic species pangenome msp_0597)
Subsystem of Gut microbiome atlas model msp_0597, a genome-scale metabolic model of unclassified Clostridiales 5 (metagenomic species pangenome msp_0597). It holds 11 reactions.
The model file names no subsystems; reactions are grouped by the subsystem or pathway that their identifiers have in BiGG, VMH, KEGG or MetaCyc, so a group may be only a fragment of its pathway.

1. UDPglucose 4-epimerase, EC 5.1.3.2
   UDP-glucose <-> UDP-galactose  (cytosol)

2. UDP-D-galactopyranose furanomutase, EC 5.4.99.9
   UDP-galactose <-> UDP-D-galacto-1,4-furanose  (cytosol)

3. UDPglucose:alpha-D-galactose-1-phosphate uridylyltransferase, EC 2.7.7.12
   UDP-glucose + D-Galactose 1-phosphate <-> UDP-galactose + Glucose-1-phosphate  (cytosol)

4. alpha-D-Glucoside glucohydrolase, EC 3.2.1.20, 3.2.1.26, 3.2.1.48
   H2O + Sucrose -> D-Glucose + D-Fructose  (cytosol)

5. ATP:D-galactose 1-phosphotransferase, EC 2.7.1.6
   ATP + Galactose -> ADP + D-Galactose 1-phosphate  (cytosol)

6. Raffinose fructohydrolase, EC 3.2.1.26
   H2O + Melitose -> D-Fructose + Melibiose  (cytosol)

7. ATP:D-tagatose-6-phosphate 1-phosphotransferase, EC 2.7.1.11, 2.7.1.144, 2.7.1.145, 2.7.1.56
   ATP + D-Tagatose 6-phosphate -> ADP + D-Tagatose 1,6-biphosphate  (cytosol)

8. ITP:D-Tagatose 6-phosphate 1-phosphotransferase, EC 2.7.1.11
   ITP + D-Tagatose 6-phosphate <-> IDP + D-Tagatose 1,6-biphosphate  (cytosol)

9. CTP:D-Tagatose 6-phosphate 1-phosphotransferase, EC 2.7.1.11
   CTP + D-Tagatose 6-phosphate -> CDP + D-Tagatose 1,6-biphosphate  (cytosol)

10. UTP:D-Tagatose 6-phosphate 1-phosphotransferase, EC 2.7.1.11
   UTP + D-Tagatose 6-phosphate -> UDP + D-Tagatose 1,6-biphosphate  (cytosol)

11. Stachyose fructohydrolase, EC 3.2.1.26
   H2O + Stachyose -> D-Fructose + Manninotriose  (cytosol)